EIF5A hypusination in Colletotrichum tofieldiae

Class: Protein modification. Proteins placed by automatic annotation (unreviewed entries).

Member: deoxyhypusine monooxygenase (EC 1.14.99.29). Genes: LIA1 (CT0861_01175, A0A161WP68)
  [eIF5A protein]-deoxyhypusine + AH2 + O2 = [eIF5A protein]-hypusine + A + H2O [RHEA:14101]
